Trehalose biosynthesis in Phyllobacterium endophyticum

Class: Glycan biosynthesis. Proteins placed by automatic annotation (unreviewed entries).

Member: trehalose-phosphatase (EC 3.1.3.12). Genes: otsB (CU100_22105, A0A2P7AMC3)
  alpha,alpha-trehalose 6-phosphate + H2O = alpha,alpha-trehalose + phosphate [RHEA:23420]
Other members. Genes: treZ (CU100_19775, A0A2P7ANU3)
